# Predicted complex SLC41A3-TLR3
Organism: Homo sapiens
Complex Portal accession: CPX-21710

Components:
TLR3 (Toll-like receptor 3, UniProt O15455)
SLC41A3 (Solute carrier family 41 member 3, UniProt Q96GZ6)

hu.MAP: huMAP3_02518.1
Evidence: machine learning method evidence used in automatic assertion (ECO:0008004)